Pathway: Base excision repair - Candidatus Desulfovibrio trichonymphae
KEGG pathway dtr03410
Organism: Candidatus Desulfovibrio trichonymphae (Prokaryotes > Bacteria > Thermodesulfobacteriota > Desulfovibrio)
Derived from the reference map by orthology, which does not show that the pathway is active here.
Class: Genetic Information Processing > Replication and repair

Genes
* nth (RSDT_0657): endonuclease III [K10773; EC 3.2.2.-, 4.2.99.18]
* mutY (RSDT_1009): A/G-specific adenine glycosylase [K03575; EC 3.2.2.31]
* tag (RSDT_0644): DNA-3-methyladenine glycosylase 1 [K01246; EC 3.2.2.20]
* xthA (RSDT_0525): exodeoxyribonuclease III [K01142; EC 3.1.11.2]
* recJ (RSDT_0665): single-stranded-DNA-specific exonuclease RecJ [K07462; EC 3.1.-.-]
* ligA (RSDT_0214): NAD-dependent DNA ligase [K01972; EC 6.5.1.2]
